4-aminobutyrate degradation I

Organism: Escherichia coli Nissle 1917
Source: ECOL316435-WGSCyc 22.0 (computationally predicted pathway/genome database)

Identifier: PWY-6535
Synonyms: γ-amino-butyrate shunt; GABA degradation
Pathway class: 4-Aminobutanoate Degradation
Part of: GABA shunt; superpathway of 4-aminobutyrate degradation
Linked pathways: succinate -> TCA cycle I (prokaryotic)
Evidence: computational

Steps:
1. 4-aminobutanoate + 2-oxoglutarate => succinate semialdehyde + L-glutamate (EC 2.6.1.19; GABATRANSAM-RXN)
   enzyme: Gamma-aminobutyrate:alpha-ketoglutarate aminotransferase, encoded by GNBM-4200
2. succinate semialdehyde + H2O + NAD+ => succinate + NADH + 2 H+ (EC 1.2.1.24; SUCCINATE-SEMIALDEHYDE-DEHYDROGENASE-RXN)
   enzyme: Succinate-semialdehyde dehydrogenase [NAD], encoded by GNBM-585

Genes (3): GNBM-4200, GNBM-585, GNBM-4199
